Organism: Rahnella aquatilis CIP 78.65 = ATCC 33071. Proteins placed by automatic annotation (unreviewed entries).

Sub-pathway: L-glutamate and succinate from L-arginine
Step 1 of 5: arginine N-succinyltransferase (EC 2.3.1.109). Genes: astA (Rahaq2_1764, H2ITX9)
  succinyl-CoA + L-arginine = N(2)-succinyl-L-arginine + CoA + H(+) [RHEA:15185]
Step 2 of 5: N-succinylarginine dihydrolase (EC 3.5.3.23). Genes: astB (Rahaq2_1766, H2ITY1)
  N(2)-succinyl-L-arginine + 2 H2O + 2 H(+) = N(2)-succinyl-L-ornithine + 2 NH4(+) + CO2 [RHEA:19533]
Step 4 of 5: succinylglutamate-semialdehyde dehydrogenase (EC 1.2.1.71). Genes: astD (Rahaq2_1765, H2ITY0)
  N-succinyl-L-glutamate 5-semialdehyde + NAD(+) + H2O = N-succinyl-L-glutamate + NADH + 2 H(+) [RHEA:10812]
Step 5 of 5: succinylglutamate desuccinylase (EC 3.5.1.96). Genes: astE (Rahaq2_1767, H2ITY2)
  N-succinyl-L-glutamate + H2O = L-glutamate + succinate [RHEA:15169]

Pathway: L-arginine degradation via AST pathway (amino-acid degradation) in Rahnella aquatilis CIP 78.65 = ATCC 33071.
